Pathway: Integrated stress response (ISR) signaling pathway - Chryseoglobus sp. 28M-23
KEGG pathway chre04156
Organism: Chryseoglobus sp. 28M-23 (Prokaryotes > Bacteria > Actinomycetota > Microcella)
Derived from the reference map by orthology, which does not show that the pathway is active here.
Only part of this genome's gene assignments is listed here.
Class: Cellular Processes > Cell growth and death

Genes:
- dnaK (IE160_12105): molecular chaperone DnaK [K04043]
- groL (IE160_01720): chaperonin GroEL [K04077; EC 5.6.1.7]
